Multi-process regulation > calcium-dependent signalling > SnRK2-interacting calcium sensor activities > SCSsister-clade calcium sensor
Allium sativum, MapMan bin assignment (PLAZA 5.0)

Identifier: 27.7.3.2
Parent bin: Multi-process regulation > calcium-dependent signalling > SnRK2-interacting calcium sensor activities

Genes assigned to this bin (1):
- Asa6G03218
